A KEGG organism pathway
Organism: Pantoea vagans C9-1 (Prokaryotes > Bacteria > Enterobacteria > Pantoea)
Projected from a reference pathway through KEGG orthologs, so not all of it need apply to this organism.

Reaction sequence 1:
1) L-2,3-Diaminopropanoate => N3-Fumaroyl-L-2,3-diaminopropanoate. ATP + Fumarate + L-2,3-Diaminopropanoate <=> AMP + Diphosphate + N3-Fumaroyl-L-2,3-diaminopropanoate (R10940, EC 6.3.2.46). Catalysed by fumarate---(S)-2,3-diaminopropanoate ligase: Pvag_pPag20164.
2) N3-Fumaroyl-L-2,3-diaminopropanoate => 3-{[(2E)-4-Amino-4-oxobut-2-enoyl]amino}-L-alanine. N3-Fumaroyl-L-2,3-diaminopropanoate + L-Glutamine + ATP + H2O <=> 3-{[(2E)-4-Amino-4-oxobut-2-enoyl]amino}-L-alanine + L-Glutamate + AMP + Diphosphate (R12352, EC 6.3.5.-). Catalysed by N-3-fumaroyl-(S)-2,3-diaminopropanoate amidotransferase: asnB (Pvag_pPag20165).
3) 3-{[(2E)-4-Amino-4-oxobut-2-enoyl]amino}-L-alanine => Dapdiamide A. ATP + 3-{[(2E)-4-Amino-4-oxobut-2-enoyl]amino}-L-alanine + L-Valine <=> ADP + Orthophosphate + Dapdiamide A (R10942, EC 6.3.2.47). Catalysed by dapdiamide synthase: Pvag_pPag20162, Pvag_pPag20163.
4) From the product of step 2: 3-{[(2E)-4-Amino-4-oxobut-2-enoyl]amino}-L-alanine => Dapdiamide B. ATP + 3-{[(2E)-4-Amino-4-oxobut-2-enoyl]amino}-L-alanine + L-Isoleucine <=> ADP + Orthophosphate + Dapdiamide B (R10943, EC 6.3.2.47). Catalysed by dapdiamide synthase: Pvag_pPag20162, Pvag_pPag20163.
5) From the product of step 2: 3-{[(2E)-4-Amino-4-oxobut-2-enoyl]amino}-L-alanine => Dapdiamide C. ATP + 3-{[(2E)-4-Amino-4-oxobut-2-enoyl]amino}-L-alanine + L-Leucine <=> ADP + Orthophosphate + Dapdiamide C (R10944, EC 6.3.2.47). Catalysed by dapdiamide synthase: Pvag_pPag20162, Pvag_pPag20163.

Further reactions:
  Anthraniloyl-CoA => 2-Methylquinolin-4-ol. Anthraniloyl-CoA + 2 Malonyl-CoA <=> 2-Methylquinolin-4-ol + 3 CO2 + 3 CoA (R12049, EC 2.3.1.-). Catalysed by acyl carrier protein: Pvag_0834, Pvag_0835, acpP (Pvag_0895).
  O-Phospho-L-serine => N-[(2S)-2-Amino-2-carboxyethyl]-L-glutamate. O-Phospho-L-serine + L-Glutamate <=> N-[(2S)-2-Amino-2-carboxyethyl]-L-glutamate + Orthophosphate (R11705, EC 2.5.1.140). Catalysed by N-(2-amino-2-carboxyethyl)-L-glutamate synthase: cbs (Pvag_pPag20157).

Compounds on the reference map, across all species:
ATP; Pyruvate; Acetyl-CoA; L-Glutamate; 2-Oxoglutarate; Oxaloacetate; L-Aspartate; FMN; L-Arginine; L-Serine; Phosphoenolpyruvate; L-Ornithine; L-Tyrosine; Malonyl-CoA; D-Fructose 6-phosphate; Nitrite; D-Glucose 6-phosphate; Anthranilate; Isopentenyl diphosphate; 3-Phospho-D-glycerate; Chorismate; Prephenate; D-Erythrose 4-phosphate; Geranylgeranyl diphosphate; L-Aspartate 4-semialdehyde; trans,trans-Farnesyl diphosphate; O-Acetyl-L-serine; O-Phospho-L-serine; 3-(4-Hydroxyphenyl)pyruvate; Puromycin; Pentalenene; Anthraniloyl-CoA; 3-Phosphonopyruvate; Phosphonoacetaldehyde; L-2,3-Diaminopropanoate; N(omega)-Hydroxyarginine; 2-Hydroxyethylphosphonate; (S)-2-Hydroxypropylphosphonate; Fosfomycin; 3'-Keto-3'-deoxy-ATP; 3'-Keto-3'-deoxy-AMP; 3'-Amino-3'-deoxy-AMP; N6,N6,O-Tridemethylpuromycin-5'-phosphate; N-Acetyl-N6,N6,O-tridemethylpuromycin-5'-phosphate; N-Acetyl-N6,O-didemethylpuromycin-5'-phosphate; N-Acetyl-O-demethylpuromycin-5'-phosphate; N-Acetyl-O-demethylpuromycin; N-Acetylpuromycin; Hydroxyurea; Cycloserine; Fumagillin; Aurachin D; 3-Amino-4-hydroxybenzoate; Kanosamine; Kanosamine 6-phosphate; Terpentetriene; Terpentedienyl diphosphate; Pentalen-13-al; Pentalenolactone F; Pentalenolactone D; 1-Deoxy-11-oxopentalenate; Neopentalenolactone D; 1-Deoxy-11beta-hydroxypentalenate; 1-Deoxypentalenate; Pentalenate; Pentalenolactone; O-Ureido-L-serine; O-Ureido-D-serine; 3-Dehydro-D-glucose 6-phosphate; L-Dihydroanticapsin; L-Anticapsin; Bacilysin; 3-[(4R)-4-Hydroxycyclohexa-1,5-dien-1-yl]-2-oxopropanoate; N3-Fumaroyl-L-2,3-diaminopropanoate; Dapdiamide A; Dapdiamide B; Dapdiamide C; 3-{[(2E)-4-Amino-4-oxobut-2-enoyl]amino}-L-alanine; 3-[(1E,4R)-4-Hydroxycyclohex-2-en-1-ylidene]-2-oxopropanoate; (3E)-3-[(1R,5R,6S)-5-Hydroxy-7-oxabicyclo[4.1.0]heptan-2-ylidene]-2-oxopropanoate; 3-[(1R,2S,5R,6S)-5-Hydroxy-7-oxabicyclo[4.1.0]heptan-2-yl]-2-oxopropanoate; Terpentecin; Aurachin B; 4-Hydroxy-2-methyl-3-oxo-4-[(2E,6E)-farnesyl]-3,4-dihydroquinoline 1-oxide; Aurachin C; N-[(2S)-2-Amino-2-carboxyethyl]-L-glutamate; 8-Amino-8-demethylriboflavin; Roseoflavin; 8-Demethyl-8-(methylamino)riboflavin; 8-Demethyl-8-formylriboflavin 5'-phosphate; 8-Carboxy-8-demethylriboflavin 5'-phosphate; 8-Amino-8-demethylriboflavin 5'-phosphate; 2-Methylquinolin-4-ol; Aurachin B epoxide; Aurachin A; Cytidine 5'-{[hydroxy(2-hydroxyethyl)phosphonoyl]phosphate}; Cytidine 5'-({hydroxy[(S)-2-hydroxypropyl]phosphonoyl}phosphate); (2S)-2-Nitrobutanedioate; Cremeomycin; 3-Amino-2-hydroxy-4-methoxybenzoate; 3-Amino-2,4-dihydroxybenzoate; (+)-exo-beta-Bergamotene; Fumagillol; 5-Dehydrofumagillol; 5-Dehydro-6-demethoxyfumagillol; 5-Dehydro-6-demethoxy-6-hydroxyfumagillol; Prefumagillin; Dodecapentaenoyl-[acyl-carrier protein]

Name of this pathway: Biosynthesis of various antibiotics - Pantoea vagans C9-1
KEGG pathway pva00998
Class: Metabolism > Biosynthesis of other secondary metabolites

Modules complete in this genome:
  Dapdiamides biosynthesis, L-2,3-diaminopropanoate => dapdiamide A/B/C (M00904)

Drugs:
  Puromycin (USAN)

Related pathways:
  Glycolysis / Gluconeogenesis; Citrate cycle (TCA cycle); Pentose phosphate pathway; Arginine biosynthesis; Alanine, aspartate and glutamate metabolism; Glycine, serine and threonine metabolism; Phenylalanine, tyrosine and tryptophan biosynthesis; Phosphonate and phosphinate metabolism; Terpenoid backbone biosynthesis
